One subsystem of KBase model GCF_000762265.1, a genome-scale metabolic model of Methanobacterium formicicum: 9 reactions and 7 genes.
The model file names no subsystems; reactions are grouped by the subsystem or pathway that their identifiers have in BiGG, VMH, KEGG or MetaCyc, so a group may be only a fragment of its pathway.

- NAD + L-Aspartate -> NADH + 2 H+ + Iminoaspartate in the cytosol. L-aspartate:NAD+ oxidoreductase (deaminating) (EC 1.4.1.21), encoded by BRM9_RS04125. KEGG R07410.
- Glycerone-phosphate + Iminoaspartate -> 2 H2O + Phosphate + Quinolinate in the cytosol. glycerone phosphate:iminosuccinate alkyltransferase (cyclizing) (EC 2.5.1.72), encoded by nadA [BRM9_RS03335]. KEGG R04292.
- H+ + PRPP + Quinolinate -> CO2 + PPi + Nicotinate ribonucleotide in the cytosol. Nicotinate-nucleotide:pyrophosphate phosphoribosyltransferase (carboxylating) (EC 2.4.2.19), encoded by nadC [BRM9_RS02805]. KEGG R03348.
- PPi + Nicotinate ribonucleotide <-> PRPP + Niacin in the cytosol. Nicotinate D-ribonucleotide:diphosphate phosphoribosyltransferase (EC 2.4.2.11), encoded by BRM9_RS11230. KEGG R01724.
- AMP + 2 H+ + Nicotinate ribonucleotide -> H2O + Deamido-NAD in the cytosol. Deamino-NAD+ nucleotidohydrolase (EC 3.6.1.22, 3.6.1.9), no gene assigned. KEGG R03004.
- ATP + NH3 + Deamido-NAD -> NAD + PPi + AMP + 2 H+ in the cytosol. deamido-NAD+:ammonia ligase (AMP-forming) (EC 6.3.1.5, 6.3.5.1), encoded by BRM9_RS00570. KEGG R00189.
- ATP + Nicotinamide ribonucleotide <-> NAD + PPi in the cytosol. ATP:nicotinamide-nucleotide adenylyltransferase (EC 2.7.7.1, 2.7.7.18), encoded by BRM9_RS05475. KEGG R00137.
- NADP + L-Aspartate -> NADPH + 2 H+ + Iminoaspartate in the cytosol. L-aspartate:NADP+ oxidoreductase (deaminating) (EC 1.4.1.21), encoded by BRM9_RS04125. KEGG R07407.
- ATP + NAD <-> NADP + ADP + H+ in the cytosol. ATP:NAD+ 2'-phosphotransferase (EC 2.7.1.23), encoded by BRM9_RS09615. KEGG R00104.

Subsystem: Nicotinate and nicotinamide metabolism